Organism: Erigeron canadensis
Source: MapMan bin assignment (PLAZA 5.0)

Genes assigned to this bin (1):
- ECA232G1826

MapMan bin: Protein biosynthesis > ribosome biogenesis > small ribosomal subunit (SSU) > SSU processome > pre-40S ribosomal subunit nuclear export > export factor (Ltv1)
Identifier: 17.1.3.2.2.1
Parent bin: Protein biosynthesis > ribosome biogenesis > small ribosomal subunit (SSU) > SSU processome > pre-40S ribosomal subunit nuclear export
